Peptidoglycan biosynthesis in Mycobacterium innocens

Class: Cell wall biogenesis. Proteins placed by automatic annotation (unreviewed entries).

Member: D-alanine--D-alanine ligase (EC 6.3.2.4). Genes: ddl (LAUMK13_01540, A0A498PU24)
  2 D-alanine + ATP = D-alanyl-D-alanine + ADP + phosphate + H(+) [RHEA:11224]
Member: UDP-N-acetylmuramate dehydrogenase (EC 1.3.1.98). Genes: murB (LAUMK13_00539, A0A498PQU4)
  UDP-N-acetyl-alpha-D-muramate + NADP(+) = UDP-N-acetyl-3-O-(1-carboxyvinyl)-alpha-D-glucosamine + NADPH + H(+) [RHEA:12248]
Member: glutamate racemase (EC 5.1.1.3). Genes: murI (LAUMK13_03771, A0A498Q8I8)
  L-glutamate = D-glutamate [RHEA:12813]
Member: UDP-N-acetylmuramoyl-L-alanine--D-glutamate ligase (EC 6.3.2.9). Genes: murD (LAUMK13_03070, A0A498Q594)
  UDP-N-acetyl-alpha-D-muramoyl-L-alanine + D-glutamate + ATP = UDP-N-acetyl-alpha-D-muramoyl-L-alanyl-D-glutamate + ADP + phosphate + H(+) [RHEA:16429]
Member: UDP-N-acetylglucosamine 1-carboxyvinyltransferase (EC 2.5.1.7). Genes: murA (LAUMK13_03792, A0A498Q987)
  phosphoenolpyruvate + UDP-N-acetyl-alpha-D-glucosamine = UDP-N-acetyl-3-O-(1-carboxyvinyl)-alpha-D-glucosamine + phosphate [RHEA:18681]
Member: UDP-N-acetylmuramate--L-alanine ligase (EC 6.3.2.8). Genes: murC (LAUMK13_03067, A0A498Q7U5)
  UDP-N-acetyl-alpha-D-muramate + L-alanine + ATP = UDP-N-acetyl-alpha-D-muramoyl-L-alanine + ADP + phosphate + H(+) [RHEA:23372]
Member: UDP-N-acetylmuramoyl-L-alanyl-D-glutamate--2,6-diaminopimelate ligase (EC 6.3.2.13). Genes: murE (LAUMK13_03073, A0A498Q549)
  UDP-N-acetyl-alpha-D-muramoyl-L-alanyl-D-glutamate + meso-2,6-diaminopimelate + ATP = UDP-N-acetyl-alpha-D-muramoyl-L-alanyl-gamma-D-glutamyl-meso-2,6-diaminopimelate + ADP + phosphate + H(+) [RHEA:23676]
Member: peptidoglycan glycosyltransferase (EC 2.4.99.28). Genes: ftsW (LAUMK13_03069, A0A498Q679)
  [GlcNAc-(1->4)-Mur2Ac(oyl-L-Ala-gamma-D-Glu-L-Lys-D-Ala-D-Ala)](n)-di-trans,octa-cis-undecaprenyl diphosphate + beta-D-GlcNAc-(1->4)-Mur2Ac(oyl-L-Ala-gamma-D-Glu-L-Lys-D-Ala-D-Ala)-di-trans,octa-cis-undecaprenyl diphosphate = [GlcNAc-(1->4)-Mur2Ac(oyl-L-Ala-gamma-D-Glu-L-Lys-D-Ala-D-Ala)](n+1)-di-trans,octa-cis-undecaprenyl diphosphate + di-trans,octa-cis-undecaprenyl diphosphate + H(+) [RHEA:23708]
Member: UDP-N-acetylmuramoyl-tripeptide--D-alanyl-D-alanine ligase (EC 6.3.2.10). Genes: murF_1 (LAUMK13_03072, A0A498Q7V4)
  D-alanyl-D-alanine + UDP-N-acetyl-alpha-D-muramoyl-L-alanyl-gamma-D-glutamyl-meso-2,6-diaminopimelate + ATP = UDP-N-acetyl-alpha-D-muramoyl-L-alanyl-gamma-D-glutamyl-meso-2,6-diaminopimeloyl-D-alanyl-D-alanine + ADP + phosphate + H(+) [RHEA:28374]
Member: phospho-N-acetylmuramoyl-pentapeptide-transferase (EC 2.7.8.13). Genes: mraY (LAUMK13_03071, A0A498Q6Y5)
  UDP-N-acetyl-alpha-D-muramoyl-L-alanyl-gamma-D-glutamyl-meso-2,6-diaminopimeloyl-D-alanyl-D-alanine + di-trans,octa-cis-undecaprenyl phosphate = di-trans,octa-cis-undecaprenyl diphospho-N-acetyl-alpha-D-muramoyl-L-alanyl-D-glutamyl-meso-2,6-diaminopimeloyl-D-alanyl-D-alanine + UMP [RHEA:28386]
Member: undecaprenyldiphospho-muramoylpentapeptide beta-N-acetylglucosaminyltransferase (EC 2.4.1.227). Genes: murG (LAUMK13_03068, A0A498Q540)
  di-trans,octa-cis-undecaprenyl diphospho-N-acetyl-alpha-D-muramoyl-L-alanyl-D-glutamyl-meso-2,6-diaminopimeloyl-D-alanyl-D-alanine + UDP-N-acetyl-alpha-D-glucosamine = di-trans,octa-cis-undecaprenyl diphospho-[N-acetyl-alpha-D-glucosaminyl-(1->4)]-N-acetyl-alpha-D-muramoyl-L-alanyl-D-glutamyl-meso-2,6-diaminopimeloyl-D-alanyl-D-alanine + UDP + H(+) [RHEA:31227]
Member: lipid II isoglutaminyl synthase (glutamine-hydrolyzing) (EC 6.3.5.13); glutaminase (EC 3.5.1.2). Genes: cobB_3 (LAUMK13_05087, A0A498QI23)
  beta-D-GlcNAc-(1->4)-Mur2Ac(oyl-L-Ala-gamma-D-Glu-L-Lys-D-Ala-D-Ala)-di-trans,octa-cis-undecaprenyl diphosphate + L-glutamine + ATP + H2O = beta-D-GlcNAc-(1->4)-Mur2Ac(oyl-L-Ala-D-isoglutaminyl-L-Lys-D-Ala-D-Ala)-di-trans,octa-cis-undecaprenyl diphosphate + L-glutamate + ADP + phosphate + H(+) [RHEA:57928]
  L-glutamine + H2O = L-glutamate + NH4(+) [RHEA:15889]
Member: lipid II isoglutaminyl synthase (glutamine-hydrolyzing) (EC 6.3.5.13). Genes: murF_2 (LAUMK13_05086, A0A498QE43)
  beta-D-GlcNAc-(1->4)-Mur2Ac(oyl-L-Ala-gamma-D-Glu-L-Lys-D-Ala-D-Ala)-di-trans,octa-cis-undecaprenyl diphosphate + L-glutamine + ATP + H2O = beta-D-GlcNAc-(1->4)-Mur2Ac(oyl-L-Ala-D-isoglutaminyl-L-Lys-D-Ala-D-Ala)-di-trans,octa-cis-undecaprenyl diphosphate + L-glutamate + ADP + phosphate + H(+) [RHEA:57928]
  beta-D-GlcNAc-(1->4)-Mur2Ac(oyl-L-Ala-gamma-D-Glu-L-Lys-D-Ala-D-Ala)-di-trans,octa-cis-undecaprenyl diphosphate + ATP = beta-D-GlcNAc-(1->4)-Mur2Ac(oyl-L-Ala-gamma-D-O-P-Glu-L-Lys-D-Ala-D-Ala)-di-trans,octa-cis-undecaprenyl diphosphate + ADP [RHEA:59488]
  beta-D-GlcNAc-(1->4)-Mur2Ac(oyl-L-Ala-gamma-D-O-P-Glu-L-Lys-D-Ala-D-Ala)-di-trans,octa-cis-undecaprenyl diphosphate + NH4(+) = beta-D-GlcNAc-(1->4)-Mur2Ac(oyl-L-Ala-D-isoglutaminyl-L-Lys-D-Ala-D-Ala)-di-trans,octa-cis-undecaprenyl diphosphate + phosphate + H(+) [RHEA:57932]
Other members. Genes: ldtA (LAUMK13_00080, A0A498PN76), LAUMK13_00187 (A0A498PPZ8), LAUMK13_00540 (A0A498PQH3), LAUMK13_01128 (A0A498PUQ9), ldtB (LAUMK13_03675, A0A498QAV6)
